7,8-dihydroneopterin triphosphate biosynthesis in Flavobacterium succinicans

Class: Cofactor biosynthesis. Proteins placed by automatic annotation (unreviewed entries).

Sub-pathway: 7,8-dihydroneopterin triphosphate from GTP
Step 1 of 1: GTP cyclohydrolase I (EC 3.5.4.16). Genes: folE_2 (FLB_12650, A0A199XSP8), folE_1 (FLB_07470, A0A199XUA1), folE (SAMN05444143_102133, A0A1I4TI56), folE (SAMN05444143_103117, A0A1I4UDD0)
  GTP + H2O = 7,8-dihydroneopterin 3'-triphosphate + formate + H(+) [RHEA:17473]
